Sulfate assimilation in Certhia familiaris

Class: Sulfur metabolism. Proteins placed by automatic annotation (unreviewed entries).

Other members. Genes: Papss1 (CERFAM_R12350, A0A851S6V2), Papss2 (CERFAM_R04431, A0A851SBV8)
